Methylglyoxal degradation in Machaerirhynchus nigripectus

Class: Secondary metabolite metabolism. Proteins placed by automatic annotation (unreviewed entries).

Sub-pathway: (R)-lactate from methylglyoxal
Step 1 of 2: lactoylglutathione lyase (EC 4.4.1.5). Genes: Glo1 (MACNIG_R09994, A0A7K6IZU7)
  (R)-S-lactoylglutathione = methylglyoxal + glutathione [RHEA:19069]
